Organism: Proteiniphilum saccharofermentans. Proteins placed by automatic annotation (unreviewed entries).

Member: beta-ketoacyl-[acyl-carrier-protein] synthase III (EC 2.3.1.180). Genes: fabH (PSM36_1148, A0A1R3SUI8)
  malonyl-[ACP] + acetyl-CoA + H(+) = 3-oxobutanoyl-[ACP] + CO2 + CoA [RHEA:12080]
Member: 3-oxoacyl-[acyl-carrier-protein] reductase (EC 1.1.1.100). Genes: fabG1 (PSM36_1654, A0A1R3TA51)
  a (3R)-hydroxyacyl-[ACP] + NADP(+) = a 3-oxoacyl-[ACP] + NADPH + H(+) [RHEA:17397]
Member: beta-ketoacyl-[acyl-carrier-protein] synthase I (EC 2.3.1.41); beta-ketoacyl-[acyl-carrier-protein] synthase II (EC 2.3.1.179). Genes: fabF (PSM36_0258, A0A1R3T697)
  a fatty acyl-[ACP] + malonyl-[ACP] + H(+) = a 3-oxoacyl-[ACP] + holo-[ACP] + CO2 [RHEA:22836]
  (9Z)-hexadecenoyl-[ACP] + malonyl-[ACP] + H(+) = 3-oxo-(11Z)-octadecenoyl-[ACP] + holo-[ACP] + CO2 [RHEA:55040]
Other members. Genes: acpP (PSM36_0259, A0A1R3T557)

Pathway: fatty acid biosynthesis (lipid metabolism) in Proteiniphilum saccharofermentans.
